MapMan bin: Coenzyme metabolism > phylloquinone biosynthesis > 2-phytyl-1,4-naphthoquinone methyltransferase (MenG)
Species: Salvia bowleyana
Database: MapMan bin assignment (PLAZA 5.0)
Identifier: 7.14.8
Parent bin: Coenzyme metabolism > phylloquinone biosynthesis

Genes assigned to this bin (1):
- SalBow8G2650
